DNA damage response > DNA damage sensing and signalling > ATR pathway > checkpoint activation factor (MEI1)
Arabidopsis thaliana, MapMan bin assignment (MapMan store resource 532)

Identifier: 14.1.2.4
Parent bin: DNA damage response > DNA damage sensing and signalling > ATR pathway

Genes assigned to this bin (1):
- MEI1 (transcription coactivator)
